Gluconeogenesis in Gulbenkiania mobilis

Class: Carbohydrate biosynthesis. Proteins placed by automatic annotation (unreviewed entries).

Member: pyruvate, water dikinase (EC 2.7.9.2). Genes: Ga0061063_0446 (A0A0K6GS90)
  pyruvate + ATP + H2O = phosphoenolpyruvate + AMP + phosphate + 2 H(+) [RHEA:11364]
Member: glucose-6-phosphate isomerase (EC 5.3.1.9). Genes: pgi (Ga0061063_2138, A0A0K6H1J9)
  alpha-D-glucose 6-phosphate = beta-D-fructose 6-phosphate [RHEA:11816]
Member: triose-phosphate isomerase (EC 5.3.1.1). Genes: tpiA (Ga0061063_0026, A0A0K6H7Z7)
  D-glyceraldehyde 3-phosphate = dihydroxyacetone phosphate [RHEA:18585]
